A KEGG organism pathway
Organism: Blastomonas fulva (Prokaryotes > Bacteria > Alphaproteobacteria > Blastomonas)
The steps and any description are KEGG's general ones. This genome's genes are matched to them by orthology.

## Genes
  B5J99_06160: DNA polymerase III subunit epsilon [K02342; EC 2.7.7.7]
  B5J99_12315: DNA polymerase III subunit alpha [K02337; EC 2.7.7.7]
  B5J99_13935: DNA polymerase III subunit gamma/tau [K02343; EC 2.7.7.7]
  B5J99_14685: hypothetical protein [K02341; EC 2.7.7.7]
  B5J99_02485: hypothetical protein [K02340; EC 2.7.7.7]
  B5J99_12650: DNA polymerase III subunit chi [K02339; EC 2.7.7.7]
  B5J99_16410: DNA polymerase III subunit beta [K02338; EC 2.7.7.7]
  B5J99_02680: replicative DNA helicase [K02314; EC 5.6.2.3]
  B5J99_12050: DNA primase [K02316; EC 2.7.7.101]
  B5J99_07745: single-stranded DNA-binding protein [K03111]
  B5J99_18740: single-stranded DNA-binding protein [K03111]
  B5J99_02170: ribonuclease HI [K03469; EC 3.1.26.4]
  B5J99_15800: ribonuclease HII [K03470; EC 3.1.26.4]
  B5J99_15060: DNA polymerase I [K02335; EC 2.7.7.7]
  B5J99_01840: DNA ligase (NAD(+)) LigA [K01972; EC 6.5.1.2]

This pathway is DNA replication - Blastomonas fulva.
KEGG pathway bfw03030
Class: Genetic Information Processing > Replication and repair

A complex network of interacting proteins and enzymes is required for DNA replication. Generally, DNA replication follows a multistep enzymatic pathway. At the DNA replication fork, a DNA helicase (DnaB or MCM complex) precedes the DNA synthetic machinery and unwinds the duplex parental DNA in cooperation with the SSB or RPA. On the leading strand, replication occurs continuously in a 5 to 3 direction, whereas on the lagging strand, DNA replication occurs discontinuously by synthesis and joining of short Okazaki fragments. In prokaryotes, the leading strand replication apparatus consists of a DNA polymerase (pol III core), a sliding clamp (beta), and a clamp loader (gamma delta complex). The DNA primase (DnaG) is needed to form RNA primers. Normally, during replication of the lagging-strand DNA template, an RNA primer is removed either by an RNase H or by the 5 to 3 exonuclease activity of DNA pol I, and the DNA ligase joins the Okazaki fragments. In eukaryotes, three DNA polymerases (alpha, delta, and epsilon) have been identified. DNA primase forms a permanent complex with DNA polymerase alpha. PCNA and RFC function as a clamp and a clamp loader. FEN 1 and RNase H1 remove the RNA from the Okazaki fragments and DNA ligase I joins the DNA.
